N(7)-methylguanine-tRNA biosynthesis in Streptomyces mangrovi

Class: tRNA modification. Proteins placed by automatic annotation (unreviewed entries).

Member: tRNA (guanine(46)-N(7))-methyltransferase (EC 2.1.1.33). Genes: trmB (SAMN05192584_12811, A0A1I4KSR0)
  guanosine(46) in tRNA + S-adenosyl-L-methionine = N(7)-methylguanosine(46) in tRNA + S-adenosyl-L-homocysteine [RHEA:42708]
